Tryptophan metabolism - Paraburkholderia megapolitana
KEGG pathway pmeg00380
Organism: Paraburkholderia megapolitana (Prokaryotes > Bacteria > Betaproteobacteria > Paraburkholderia)
Projected from a reference pathway through KEGG orthologs, so not all of it need apply to this organism.
Class: Metabolism > Amino acid metabolism

Reactions:
* L-Tryptophan => L-Formylkynurenine. L-Tryptophan + Oxygen <=> L-Formylkynurenine (R00678, EC 1.13.11.11). Catalysed by tryptophan 2,3-dioxygenase: kynA (FNZ07_29755).
* L-Formylkynurenine => L-Kynurenine. L-Formylkynurenine + H2O <=> Formate + L-Kynurenine (R01959, EC 3.5.1.9). Catalysed by arylformamidase: kynB (FNZ07_29745).
* 3-Hydroxyanthranilate => Cinnavalininate. 2 3-Hydroxyanthranilate + 4 Oxygen <=> Cinnavalininate + 2 Superoxide + 2 Hydrogen peroxide + 2 H+ (R02670, EC 1.11.1.21, 1.11.1.6). Catalysed by catalase: FNZ07_00635, FNZ07_11410, FNZ07_16260; catalase-peroxidase: katG (FNZ07_23280).
* Indole-3-acetaldehyde => Indole-3-acetate. Indole-3-acetaldehyde + NAD+ + H2O <=> Indole-3-acetate + NADH + H+ (R02678, EC 1.2.1.3). Catalysed by aldehyde dehydrogenase (NAD+): FNZ07_02345, FNZ07_13335, FNZ07_16440, FNZ07_18880.
* (Indol-3-yl)acetamide => Indole-3-acetate. (Indol-3-yl)acetamide + H2O <=> Indole-3-acetate + Ammonia (R03096, EC 3.5.1.4, 3.5.1.-). Catalysed by amidase: FNZ07_01365, FNZ07_03770, FNZ07_07010, FNZ07_14250, FNZ07_25905, FNZ07_25950; indoleacetamide hydrolase: iaaH (FNZ07_01085).
* 3-Indoleacetonitrile => Indole-3-acetate. 3-Indoleacetonitrile + 2 H2O <=> Indole-3-acetate + Ammonia (R03093, EC 3.5.5.1). Catalysed by nitrilase: FNZ07_31950.
* Formylanthranilate => Anthranilate. Formylanthranilate + H2O <=> Formate + Anthranilate (R00988, EC 3.5.1.9). Catalysed by arylformamidase: kynB.
* 2-Oxoadipate => Glutaryl-CoA. 2-Oxoadipate + CoA + NAD+ <=> Glutaryl-CoA + CO2 + NADH + H+ (R01933, EC 1.2.1.-). Catalysed by dihydrolipoyl dehydrogenase: lpdA (FNZ07_21385), lpdA (FNZ07_25420); 2-oxoglutarate dehydrogenase E2 component (dihydrolipoamide succinyltransferase): odhB (FNZ07_21380).
* Glutaryl-CoA => Crotonoyl-CoA. Glutaryl-CoA + Electron-transferring flavoprotein <=> Crotonoyl-CoA + Reduced electron-transferring flavoprotein + CO2 (R02488, EC 1.3.8.6). Catalysed by glutaryl-CoA dehydrogenase: FNZ07_16660.
* Crotonoyl-CoA => (S)-3-Hydroxybutanoyl-CoA. (S)-3-Hydroxybutanoyl-CoA <=> Crotonoyl-CoA + H2O (R03026, EC 4.2.1.17). Catalysed by enoyl-CoA hydratase: FNZ07_30985.
* Acetoacetyl-CoA => Acetyl-CoA. 2 Acetyl-CoA <=> CoA + Acetoacetyl-CoA (R00238, EC 2.3.1.9). Catalysed by acetyl-CoA C-acetyltransferase: FNZ07_14915, FNZ07_21550, FNZ07_22330, FNZ07_22360.
* 5-Hydroxy-N-formylkynurenine => 5-Hydroxykynurenine. 5-Hydroxy-N-formylkynurenine + H2O <=> 5-Hydroxykynurenine + Formate (R04911, EC 3.5.1.9). Catalysed by arylformamidase: kynB.
* 5-Hydroxyindoleacetaldehyde => 5-Hydroxyindoleacetate. 5-Hydroxyindoleacetaldehyde + NAD+ + H2O <=> 5-Hydroxyindoleacetate + H+ + NADH (R04903, EC 1.2.1.3). Catalysed by aldehyde dehydrogenase (NAD+): FNZ07_02345, FNZ07_13335, FNZ07_16440, FNZ07_18880.

Compounds on the reference map, across all species:
Acetyl-CoA; L-Tryptophan; Anthranilate; 2-Oxoadipate; L-Kynurenine; Indolepyruvate; Acetoacetyl-CoA; Tryptamine; Indole; Glutaryl-CoA; 3-Hydroxyanthranilate; Indole-3-acetaldehyde; 5-Hydroxy-L-tryptophan; Serotonin; Crotonoyl-CoA; Indole-3-acetate; Indole-3-ethanol; N-Acetylserotonin; 7,8-Dihydroxykynurenate; (S)-3-Hydroxybutanoyl-CoA; 7,8-Dihydro-7,8-dihydroxykynurenate; 4-(2-Aminophenyl)-2,4-dioxobutanoate; Melatonin; 4-Hydroxy-2-quinolinecarboxylic acid; 2-Aminophenol; 2-Aminophenoxazin-3-one; N-Acetylisatin; 2-Aminomuconate; N-Acetylindoxyl; Xanthurenic acid; (Indol-3-yl)acetamide; L-Formylkynurenine; 2,3-Dihydroxyindole; Indole-3-acetaldehyde oxime; 3-Indoleacetonitrile; 3-Hydroxy-L-kynurenine; (Indol-3-yl)glycolaldehyde; gamma-Oxalocrotonate; 2-Formylaminobenzaldehyde; Quinolinate; 2-Aminomuconate semialdehyde; 2-Amino-3-carboxymuconate semialdehyde; 5-Hydroxyindoleacetaldehyde; 5-Hydroxyindoleacetate; 3-Hydroxykynurenamine; 4,8-Dihydroxyquinoline; 5-Hydroxykynurenamine; 4,6-Dihydroxyquinoline; Cinnavalininate; 5-(3'-Carboxy-3'-oxopropenyl)-4,6-dihydroxypicolinate; Formyl-N-acetyl-5-methoxykynurenamine; 6-Hydroxymelatonin; 3-Methylindolepyruvate; 4-(2-Amino-3-hydroxyphenyl)-2,4-dioxobutanoate; 5-Hydroxyindolepyruvate; Formyl-5-hydroxykynurenamine; 5-Hydroxy-N-formylkynurenine; 5-Hydroxykynurenine; 4-(2-Amino-5-hydroxyphenyl)-2,4-dioxobutanoate; Formylanthranilate; 5-(2'-Formylethyl)-4,6-dihydroxypicolinate; 5-(2'-Carboxyethyl)-4,6-dihydroxypicolinate; 5-(3'-Carboxy-3'-oxopropyl)-4,6-dihydroxypicolinate; Indoxyl; 5-Methoxytryptamine; 5-Methoxyindoleacetate; 6-Hydroxykynurenate; 8-Methoxykynurenate; 3-Methoxyanthranilate; 5-Hydroxyindoleacetylglycine; 3-Methyldioxyindole; 2-Formaminobenzoylacetate; Glucobrassicin; N-Methylserotonin; N-Methyltryptamine; Skatole; Picolinic acid; Indolylmethylthiohydroximate; Indolylmethyl-desulfoglucosinolate; S-(Indolylmethylthiohydroximoyl)-L-cysteine; N-Hydroxyl-tryptamine; (R)-(Indol-3-yl)lactate; 2-Oxoindole-3-acetate

Related pathways:
* Glycolysis / Gluconeogenesis; Benzoate degradation; Phenylalanine, tyrosine and tryptophan biosynthesis; Aminobenzoate degradation; Nicotinate and nicotinamide metabolism
